# Ectopseudomonas mendocina CPS5

Carbohydrate-active enzymes of this genome, by CAZy family (locus or protein name [GenBank protein]).
Taxonomy ID: 300
Lineage: cellular organisms; Bacteria; Pseudomonadati; Pseudomonadota; Gammaproteobacteria; Pseudomonadales; Pseudomonadaceae; Ectopseudomonas
Glycoside Hydrolases (GH) in 22 proteins; GlycosylTransferases (GT) in 32 proteins; Polysaccharide Lyases (PL) in 3 proteins; Carbohydrate Esterases (CE) in 2 proteins; Carbohydrate-Binding Modules (CBM) in 6 proteins

GH3
  H7683_18135 (NagZ) [QTN44895.1]
  H7683_02475 (BglX) [QTN46512.1]
GH13
  H7683_22285 (TreZ) (fragment) [QTN45664.1]
  H7683_22375 (TreS) [QTN45682.1]
  H7683_22295 [QTN45666.1]
  H7683_22380 [QTN45683.1]
GH23
  H7683_18060 [QTN44881.1]
  H7683_10975 [QTN48123.1]
  H7683_03560 (MltF) [QTN46724.1]
  H7683_22955 [QTN45789.1]
GH23+CBM50+CBM50+CBM50
  H7683_20940 [QTN45413.1]
GH33
  H7683_10445 [QTN48020.1]
GH73
  H7683_19160 (FlgJ) [QTN45083.1]
GH77
  H7683_22290 (MalQ) [QTN45665.1]
GH88
  H7683_16705 [QTN44620.1]
GH103
  H7683_05505 (MltB) [QTN47091.1]
  H7683_05475 [QTN47085.1]
GH186
  H7683_02470 [QTN48393.1]
GHnc
  H7683_18345 (MltG) [QTN44935.1]
  H7683_05500 [QTN47090.1]
GT2
  H7683_13000 [QTN43930.1]
  H7683_19900 [QTN45225.1]
  H7683_19225 [QTN45093.1]
  H7683_02465 (MdoH) [QTN46511.1]
  H7683_08890 [QTN48436.1]
  H7683_08860 [QTN47719.1]
  H7683_15380 [QTN44371.1]
GT2+GT2
  H7683_08880 [QTN47722.1]
  H7683_19255 [QTN45099.1]
GT4
  H7683_19945 [QTN45233.1]
  H7683_13185 [QTN43966.1]
  H7683_15285 [QTN44353.1]
  H7683_13155 [QTN43960.1]
  H7683_19940 [QTN48521.1]
  H7683_24280 [QTN46029.1]
GT5
  H7683_22280 (GlgA) [QTN45663.1]
GT9
  H7683_13145 (WaaF) [QTN43958.1]
  H7683_13150 (RfaC) [QTN43959.1]
GT19
  H7683_01355 (LpxB) [QTN46298.1]
GT20
  H7683_01880 (GgpS) [QTN46402.1]
GT28
  H7683_15025 (MurG) [QTN44308.1]
GT30
  H7683_13305 (WaaA) [QTN43988.1]
GT35
  H7683_22345 [QTN45676.1]
GT51
  H7683_04315 (MrcB) [QTN46860.1]
  H7683_13980 (PbpC) [QTN44115.1]
  H7683_07415 (MtgA) [QTN47449.1]
  H7683_12775 [QTN43889.1]
GT104
  H7683_21760 (EarP) [QTN45569.1]
GT119
  H7683_15020 (FtsW) [QTN44307.1]
  H7683_05510 (RodA) [QTN48413.1]
GTnc
  H7683_08855 [QTN47718.1]
  H7683_13195 [QTN43967.1]
PL5
  H7683_15350 [QTN44366.1]
PL7
  H7683_12380 [QTN43813.1]
  H7683_21610 [QTN45541.1]
CE4
  H7683_19670 (PuuE) [QTN45179.1]
CE11
  H7683_15055 [QTN44314.1]
CBM48+GH13
  H7683_22370 (GlgB) [QTN45681.1]
  H7683_22305 (GlgX) [QTN45668.1]
CBM50
  H7683_01260 [QTN46280.1]
  H7683_10200 [QTN47972.1]
  H7683_13410 [QTN48471.1]